Organism: Homo sapiens

Components:
ATG14 (Beclin 1-associated autophagy-related key regulator, UniProt Q6ZNE5)
LRRC58 (Leucine-rich repeat-containing protein 58, UniProt Q96CX6)

hu.MAP: huMAP3_12120.1
Evidence: machine learning method evidence used in automatic assertion (ECO:0008004)

Complex: Predicted complex ATG14-LRRC58
Complex Portal accession: CPX-11509